Photobacterium_phosphoreum_A38_bc82__testmultiplegenomes.RAST.fbamodel (TheMEMOLab/SalmonMicrobialGenomeAtlas_SMGA): Lysine biosynthesis
Organism: Photobacterium phosphoreum
12 reactions and 11 genes.
The model file names no subsystems; reactions are grouped by the subsystem or pathway that their identifiers have in BiGG, VMH, KEGG or MetaCyc, so a group may be only a fragment of its pathway.

reaction | equation | compartment | EC | gene rule | PMID
rxn03012_c0: rxn03012 | L-2-Amino-6-oxopimelate → H2O + H+ + tetrahydrodipicolinate | cytosol_0 | 3.5.99.- | unknown gene | -
rxn03031_c0: Succinyl CoA 2 3 4 5 tetrahydropyridine 2 6 dicarboxylate N succinyltransferase | H2O + Succinyl-CoA + tetrahydrodipicolinate → CoA + N-Succinyl-L-2-amino-6-oxopimelate | cytosol_0 | 2.3.1.117 | Photobacterium_phosphoreum_A38_bc82__testmultiplegenomes.RAST.CDS.3061 or Photobacterium_phosphoreum_A38_bc82__testmultiplegenomes.RAST.CDS.3060 | -
rxn03087_c0: N Succinyl L 2 6 diaminoheptanedioate 2 oxoglutarate amino transferase | L-Glutamate + N-Succinyl-L-2-amino-6-oxopimelate → N-Succinyl-L-2,6-diaminopimelate + 2-Oxoglutarate | cytosol_0 | 2.6.1.17 | unknown gene | -
rxn01973_c0: N-Succinyl-LL-2,6-diaminoheptanedioate amidohydrolase | H2O + N-Succinyl-L-2,6-diaminopimelate ⇌ Succinate + LL-2,6-Diaminopimelate | cytosol_0 | 3.5.1.18 | Photobacterium_phosphoreum_A38_bc82__testmultiplegenomes.RAST.CDS.56 or Photobacterium_phosphoreum_A38_bc82__testmultiplegenomes.RAST.CDS.1632 | -
rxn01974_c0: LL-2,6-Diaminoheptanedioate 2-epimerase | LL-2,6-Diaminopimelate ⇌ meso-2,6-Diaminopimelate | cytosol_0 | 5.1.1.7 | Photobacterium_phosphoreum_A38_bc82__testmultiplegenomes.RAST.CDS.2318 | -
rxn02011_c0: UDP N acetylmuramoyl L alanyl D glutamate L meso 2 6 diaminoheptanedioate gamma ligase ADP forming | ATP + meso-2,6-Diaminopimelate + UDP-N-acetylmuramoyl-L-alanyl-D-glutamate → ADP + Phosphate + H+ + UDP-N-acetylmuramoyl-L-alanyl-D-gamma-glutamyl-meso-2-6-diaminopimelate | cytosol_0 | 6.3.2.13 | Photobacterium_phosphoreum_A38_bc82__testmultiplegenomes.RAST.CDS.2845 or Photobacterium_phosphoreum_A38_bc82__testmultiplegenomes.RAST.CDS.2846 | -
rxn03164_c0: UDP N acetylmuramoyl L alanyl D glutamyl meso 2 6 diaminoheptanedioate D alanyl D alanine ligaseADP forming | ATP + Ala-Ala + UDP-N-acetylmuramoyl-L-alanyl-D-gamma-glutamyl-meso-2-6-diaminopimelate → ADP + Phosphate + H+ + UDP-N-acetylmuramoyl-L-alanyl-D-glutamyl-6-carboxy-L-lysyl-D-alanyl- D-alanine | cytosol_0 | 6.3.2.10, 6.3.2.15 | Photobacterium_phosphoreum_A38_bc82__testmultiplegenomes.RAST.CDS.2847 | -
rxn00313_c0: meso 2 6 diaminoheptanedioate carboxy lyase L lysine forming | H+ + meso-2,6-Diaminopimelate → CO2 + L-Lysine | cytosol_0 | 4.1.1.20 | Photobacterium_phosphoreum_A38_bc82__testmultiplegenomes.RAST.CDS.2319 | -
rxn02929_c0: 2,3,4,5-Tetrahydrodipicolinate:NADP+ oxidoreductase | NADP + tetrahydrodipicolinate ⇌ NADPH + H+ + Dihydrodipicolinate | cytosol_0 | 1.3.1.26 | Photobacterium_phosphoreum_A38_bc82__testmultiplegenomes.RAST.CDS.1870 | -
rxn39452_c0: 2,3,4,5-tetrahydrodipicolinate:NADP+ 4-oxidoreductase | H2O + NADP + tetrahydrodipicolinate ⇌ NADPH + H+ + (2S,4S)-4-Hydroxy-2,3,4,5-tetrahydrodipicolinate | cytosol_0 | - | Photobacterium_phosphoreum_A38_bc82__testmultiplegenomes.RAST.CDS.1870 | -
rxn40037_c0: L-aspartate-4-semialdehyde hydro-lyase [adding pyruvate and cyclizing; (2S,4S)-4-hydroxy-2,3,4,5-tetrahydrodipicolinate-forming] | Pyruvate + L-Aspartate4-semialdehyde ⇌ H2O + H+ + (2S,4S)-4-Hydroxy-2,3,4,5-tetrahydrodipicolinate | cytosol_0 | 4.3.3.7 | Photobacterium_phosphoreum_A38_bc82__testmultiplegenomes.RAST.CDS.3175 | -
rxn39451_c0: 2,3,4,5-tetrahydrodipicolinate:NAD+ 4-oxidoreductase | H2O + NAD + tetrahydrodipicolinate ⇌ NADH + H+ + (2S,4S)-4-Hydroxy-2,3,4,5-tetrahydrodipicolinate | cytosol_0 | 1.17.1.8 | Photobacterium_phosphoreum_A38_bc82__testmultiplegenomes.RAST.CDS.1870 | -

Genes: Photobacterium_phosphoreum_A38_bc82__testmultiplegenomes.RAST.CDS.2318, Photobacterium_phosphoreum_A38_bc82__testmultiplegenomes.RAST.CDS.2845, Photobacterium_phosphoreum_A38_bc82__testmultiplegenomes.RAST.CDS.2846, Photobacterium_phosphoreum_A38_bc82__testmultiplegenomes.RAST.CDS.2319, Photobacterium_phosphoreum_A38_bc82__testmultiplegenomes.RAST.CDS.2847, Photobacterium_phosphoreum_A38_bc82__testmultiplegenomes.RAST.CDS.3061, Photobacterium_phosphoreum_A38_bc82__testmultiplegenomes.RAST.CDS.3060, Photobacterium_phosphoreum_A38_bc82__testmultiplegenomes.RAST.CDS.1870, Photobacterium_phosphoreum_A38_bc82__testmultiplegenomes.RAST.CDS.56, Photobacterium_phosphoreum_A38_bc82__testmultiplegenomes.RAST.CDS.1632, Photobacterium_phosphoreum_A38_bc82__testmultiplegenomes.RAST.CDS.3175